UDP-alpha-D-glucuronate biosynthesis in Mycobacteroides chelonae

Class: Nucleotide-sugar biosynthesis. Proteins placed by automatic annotation (unreviewed entries).

Sub-pathway: UDP-alpha-D-glucuronate from UDP-alpha-D-glucose
Step 1 of 1: UDP-glucose 6-dehydrogenase (EC 1.1.1.22). Genes: BKG84_14445 (A0A1S1M9G7)
  UDP-alpha-D-glucose + 2 NAD(+) + H2O = UDP-alpha-D-glucuronate + 2 NADH + 3 H(+) [RHEA:23596]
